EMBL GEMs Flavobacterium gelidilacus DSM 15343: Inorganic Ion Transport and Metabolism
Organism: Flavobacterium gelidilacus DSM 15343
23 reactions and 10 genes.
The model file names no subsystems; reactions are grouped by the subsystem or pathway that their identifiers have in BiGG, VMH, KEGG or MetaCyc, so a group may be only a fragment of its pathway.

1. Arsenate reductase, EC 1.20.4.1
   Arsenate + 2 Reduced glutathione => Arsenite + Oxidized glutathione + H2O  (cytosol)
   Genes: WP_026715605.1

2. Calcium / sodium antiporter (1:1)
   Calcium [cytosol] + Sodium [periplasm] <=> Sodium [cytosol] + Calcium [periplasm]
   Genes: WP_026715906.1

3. Cadmium (+2) transport in via permease (no H+)
   Cadmium [periplasm] => Cadmium [cytosol]
   Genes: WP_026717605.1

4. Chloride transport out via proton antiport (2:1) (periplasm)
   H+ [cytosol] + 2 Chloride [periplasm] => 2 Chloride [cytosol] + H+ [periplasm]
   Genes: WP_051191433.1

5. Cobalt transport in via permease (no H+)
   Co2+ [periplasm] => Co2+ [cytosol]
   Genes: WP_026717605.1

6. Cuprous Oxidase (Cu+1), EC 1.16.3
   4 Cu+ + 4 H+ + O2 => 4 Cu2+ + 2 H2O  (periplasm)
   Genes: WP_026716456.1

7. Copper transport in via permease (no H+)
   Cu2+ [periplasm] => Cu2+ [cytosol]
   Genes: WP_026717605.1

8. Iron (II) transport via ABC system (periplasm)
   ATP [cytosol] + H2O [cytosol] + Fe2+ [periplasm] => ADP [cytosol] + Fe2+ [cytosol] + H+ [cytosol] + Phosphate [cytosol]
   Genes: WP_026718373.1

9. Iron (+2) transport in via permease (no H+)
   Fe2+ [periplasm] => Fe2+ [cytosol]
   Genes: WP_026717605.1

10. Ferroxidase, EC 1.16.3.1
   4 Fe2+ + 4 H+ + O2 => 4 Fe3+ + 2 H2O  (periplasm)
   Genes: WP_026716456.1

11. Potassium transport in via proton symport (periplasm)
   H+ [periplasm] + Potassium [periplasm] => H+ [cytosol] + Potassium [cytosol]
   Genes: WP_026716455.1

12. Magnesium (Mg+2) ABC transporter (ubtake, periplasm), EC 3.6.3.2
   ATP [cytosol] + H2O [cytosol] + Magnesium [periplasm] => ADP [cytosol] + H+ [cytosol] + Magnesium [cytosol] + Phosphate [cytosol]
   Genes: WP_026715709.1

13. Manganese transport in via permease (no H+)
   Mn2+ [periplasm] => Mn2+ [cytosol]
   Genes: WP_026717605.1

14. Ammonia reversible transport (periplasm)
   Ammonium [periplasm] <=> Ammonium [cytosol]
   Genes: WP_026717666.1 (can also be spontaneous)

15. O2 transport via diffusion (periplasm)
   O2 [periplasm] <=> O2 [cytosol]
   Genes: none (spontaneous)

16. Phosphate reversible transport via symport (periplasm)
   H+ [periplasm] + Phosphate [periplasm] <=> H+ [cytosol] + Phosphate [cytosol]

17. Salmochelin S4 Fe III transport via ABC system periplasm
   ATP [cytosol] + H2O [cytosol] + Salmochelin-S4-Fe-III [periplasm] => ADP [cytosol] + H+ [cytosol] + Phosphate [cytosol] + Salmochelin-S4-Fe-III [cytosol]

18. Salmochelin S4 Fe III reduction Fe III unloading
   FADH2 + 2 Salmochelin-S4-Fe-III => FAD + 2 Fe2+ + 2 H+ + 2 Salmochelin-S4  (cytosol)

19. Salmochelin S4 transport secretion periplasm
   H+ [periplasm] + Salmochelin-S4 [periplasm] => H+ [cytosol] + Salmochelin-S4 [extracellular space]

20. Sulfate transport in via proton symport (periplasm to cytoplasm)
   H+ [periplasm] + Sulfate [periplasm] => H+ [cytosol] + Sulfate [cytosol]

21. Zinc transport in via permease (no H+)
   Zinc [periplasm] => Zinc [cytosol]
   Genes: WP_026717605.1

22. Nitrite transport in via proton symport, reversible (periplasm)
   H+ [periplasm] + Nitrite [periplasm] <=> H+ [cytosol] + Nitrite [cytosol]
   Genes: WP_035665395.1

23. Nitrate transport in via nitrite antiport (periplasm)
   Nitrite [cytosol] + Nitrate [periplasm] => Nitrate [cytosol] + Nitrite [periplasm]